Protein modification > phosphorylation > protein serine/threonine phosphatase superfamily > PPM/PP2C Mn/Mg-dependent phosphatase families > clade J phosphatase
Utricularia gibba, MapMan bin assignment (PLAZA 5.0)

Identifier: 18.4.25.2.10
Parent bin: Protein modification > phosphorylation > protein serine/threonine phosphatase superfamily > PPM/PP2C Mn/Mg-dependent phosphatase families

Genes assigned to this bin (2):
- unitig_0.g137
- unitig_0.g140
